Organism: Pythium oligandrum. Proteins placed by automatic annotation (unreviewed entries).

Sub-pathway: GMP from XMP (L-Gln route)
Step 1 of 1: GMP synthase (glutamine-hydrolyzing) (EC 6.3.5.2). Genes: Poli38472_003340 (A0A8K1C6M6)
  XMP + L-glutamine + ATP + H2O = GMP + L-glutamate + AMP + diphosphate + 2 H(+) [RHEA:11680]

Pathway: GMP biosynthesis (purine metabolism) in Pythium oligandrum.
